# Photosynthesis > photophosphorylation > photosystem II > photosynthetic acclimation > regulatory phosphorylation

Organism: Malus domestica
Source: MapMan bin assignment (PLAZA 5.0)

Photosynthesis > photophosphorylation > photosystem II > photosynthetic acclimation > regulatory phosphorylation > protein kinase (STN7) (1):
MD13G1046400

Photosynthesis > photophosphorylation > photosystem II > photosynthetic acclimation > regulatory phosphorylation > protein kinase (STN8) (2):
MD04G1176200 MD12G1190500

Photosynthesis > photophosphorylation > photosystem II > photosynthetic acclimation > regulatory phosphorylation > phosphatase (PPH1/TAP38) (2):
MD01G1223200, MD07G1293900

Photosynthesis > photophosphorylation > photosystem II > photosynthetic acclimation > regulatory phosphorylation > phosphatase (PBCP) (2):
MD03G1055500 MD11G1056600

Identifier: 1.1.1.5.1
Parent bin: Photosynthesis > photophosphorylation > photosystem II > photosynthetic acclimation
Child terms with annotated genes: Photosynthesis > photophosphorylation > photosystem II > photosynthetic acclimation > regulatory phosphorylation > protein kinase (STN7) (1); Photosynthesis > photophosphorylation > photosystem II > photosynthetic acclimation > regulatory phosphorylation > protein kinase (STN8) (2); Photosynthesis > photophosphorylation > photosystem II > photosynthetic acclimation > regulatory phosphorylation > phosphatase (PPH1/TAP38) (2); Photosynthesis > photophosphorylation > photosystem II > photosynthetic acclimation > regulatory phosphorylation > phosphatase (PBCP) (2)
